Organism: Paenibacillus sabinae T27. Proteins placed by automatic annotation (unreviewed entries).

Sub-pathway: D-ribose 5-phosphate from beta-D-ribopyranose
Step 2 of 2: ribokinase (EC 2.7.1.15). Genes: rbsK (PSAB_04355, X4ZEC8)
  D-ribose + ATP = D-ribose 5-phosphate + ADP + H(+) [RHEA:13697]

Pathway: D-ribose degradation (carbohydrate metabolism) in Paenibacillus sabinae T27.
